A KEGG organism pathway
Organism: Montipora foliosa (Eukaryotes > Animals > other Eumetazoa > Cnidarians)
Derived from the reference map by orthology, which does not show that the pathway is active here.
Only part of this genome's gene assignments is listed here.

Reaction sequence 1:
1) GTP => Formamidopyrimidine nucleoside triphosphate. GTP + H2O <=> Formamidopyrimidine nucleoside triphosphate (R00428, EC 3.5.4.16). Catalysed by GTP cyclohydrolase IA: 137978410.
2) Formamidopyrimidine nucleoside triphosphate => 2,5-Diaminopyrimidine nucleoside triphosphate. Formamidopyrimidine nucleoside triphosphate + H2O <=> 2,5-Diaminopyrimidine nucleoside triphosphate + Formate (R05046, EC 3.5.4.16). Catalysed by GTP cyclohydrolase IA: 137978410.
3) 2,5-Diaminopyrimidine nucleoside triphosphate <=> 2,5-Diamino-6-(5'-triphosphoryl-3',4'-trihydroxy-2'-oxopentyl)-amino-4-oxopyrimidine (R05048, EC 3.5.4.16). Catalysed by GTP cyclohydrolase IA: 137978410.
4) 2,5-Diamino-6-(5'-triphosphoryl-3',4'-trihydroxy-2'-oxopentyl)-amino-4-oxopyrimidine => 7,8-Dihydroneopterin 3'-triphosphate. 7,8-Dihydroneopterin 3'-triphosphate + H2O <=> 2,5-Diamino-6-(5'-triphosphoryl-3',4'-trihydroxy-2'-oxopentyl)-amino-4-oxopyrimidine (R04639, EC 3.5.4.16). Catalysed by GTP cyclohydrolase IA: 137978410.
5) 7,8-Dihydroneopterin 3'-triphosphate => 6-Pyruvoyltetrahydropterin. 7,8-Dihydroneopterin 3'-triphosphate <=> 6-Pyruvoyltetrahydropterin + Triphosphate (R04286, EC 4.2.3.12). Catalysed by 6-pyruvoyltetrahydropterin/6-carboxytetrahydropterin synthase: 137991735.
6) 6-Pyruvoyltetrahydropterin => Tetrahydrobiopterin. Tetrahydrobiopterin + 2 NADP+ <=> 6-Pyruvoyltetrahydropterin + 2 NADPH + 2 H+ (R08208, EC 1.1.1.153). Catalysed by sepiapterin reductase: 138003455.

Reaction sequence 2:
1) GTP => (8S)-3',8-Cyclo-7,8-dihydroguanosine 5'-triphosphate. GTP + S-Adenosyl-L-methionine + Reduced acceptor <=> (8S)-3',8-Cyclo-7,8-dihydroguanosine 5'-triphosphate + 5'-Deoxyadenosine + L-Methionine + Acceptor (R09394, EC 4.1.99.22). Catalysed by GTP 3',8-cyclase / cyclic pyranopterin monophosphate synthase: 137985066.
2) (8S)-3',8-Cyclo-7,8-dihydroguanosine 5'-triphosphate => Precursor Z. (8S)-3',8-Cyclo-7,8-dihydroguanosine 5'-triphosphate + H2O <=> Precursor Z + Diphosphate (R11372, EC 4.6.1.17). Catalysed by GTP 3',8-cyclase / cyclic pyranopterin monophosphate synthase: 137985066.
3) Precursor Z => Molybdopterin. Precursor Z + 2 Thiocarboxy-[sulfur-carrier protein] <=> Molybdopterin + 2 Sulfur-carrier protein (R09395, EC 2.8.1.12). Catalysed by molybdopterin synthase catalytic subunit: 137991989.
4) Molybdopterin => Adenylated molybdopterin. ATP + Molybdopterin <=> Diphosphate + Adenylated molybdopterin (R09726, EC 2.7.7.75). Catalysed by gephyrin: 137978713.
5) Adenylated molybdopterin => Molybdoenzyme molybdenum cofactor. Adenylated molybdopterin + Molybdate <=> Molybdoenzyme molybdenum cofactor + AMP + H2O (R09735, EC 2.10.1.1). Catalysed by gephyrin: 137978713.

Further reactions:
7,8-Dihydroneopterin 3'-triphosphate => 7,8-Dihydroneopterin. 7,8-Dihydroneopterin 3'-triphosphate + 3 H2O <=> 7,8-Dihydroneopterin + 3 Orthophosphate (R04620, EC 3.1.3.1). Catalysed by alkaline phosphatase: 137996641, 137996643; alkaline phosphatase D: 138007729.
Dihydropteroate => Dihydrofolate. ATP + Dihydropteroate + L-Glutamate <=> ADP + Orthophosphate + Dihydrofolate (R02237, EC 6.3.2.17). Catalysed by folylpolyglutamate synthase: 137993733.
7,8-Dihydroneopterin 3'-triphosphate => 6-Carboxy-5,6,7,8-tetrahydropterin. 7,8-Dihydroneopterin 3'-triphosphate + H2O <=> 6-Carboxy-5,6,7,8-tetrahydropterin + Acetaldehyde + Triphosphate (R09959, EC 4.1.2.50). Catalysed by 6-pyruvoyltetrahydropterin/6-carboxytetrahydropterin synthase: 137991735.
Tetrahydrofolate <=> THF-L-glutamate. ATP + Tetrahydrofolate + L-Glutamate <=> ADP + Orthophosphate + THF-L-glutamate (R00942, EC 6.3.2.17). Catalysed by folylpolyglutamate synthase: 137993733.
6-Pyruvoyltetrahydropterin => 6-Lactoyl-5,6,7,8-tetrahydropterin. 6-Lactoyl-5,6,7,8-tetrahydropterin + NADP+ <=> 6-Pyruvoyltetrahydropterin + NADPH + H+ (R04285, EC 1.1.1.21). Catalysed by aldehyde reductase: 137994468, 137996663.
6-Lactoyl-5,6,7,8-tetrahydropterin => Tetrahydrobiopterin. Tetrahydrobiopterin + NADP+ <=> 6-Lactoyl-5,6,7,8-tetrahydropterin + NADPH + H+ (R01813, EC 1.1.1.153). Catalysed by sepiapterin reductase: 138003455.
Tetrahydrobiopterin => 4a-Hydroxytetrahydrobiopterin. L-Phenylalanine + Tetrahydrobiopterin + Oxygen <=> L-Tyrosine + 4a-Hydroxytetrahydrobiopterin (R07211, EC 1.14.16.1). Catalysed by phenylalanine-4-hydroxylase: 138007194.
4a-Hydroxytetrahydrobiopterin => Dihydrobiopterin. 4a-Hydroxytetrahydrobiopterin <=> Dihydrobiopterin + H2O (R04734, EC 4.2.1.96). Catalysed by 4a-hydroxytetrahydrobiopterin dehydratase: 137982879.
Dihydrobiopterin <=> Tetrahydrobiopterin. Dihydrobiopterin + NADH + H+ <=> Tetrahydrobiopterin + NAD+ (R01793, EC 1.5.1.34). Catalysed by dihydropteridine reductase: 138007019.
Dihydrobiopterin <=> Tetrahydrobiopterin. Dihydrobiopterin + NADPH + H+ <=> Tetrahydrobiopterin + NADP+ (R01794, EC 1.5.1.34). Catalysed by dihydropteridine reductase: 138007019.
Sepiapterin => 7,8-Dihydrobiopterin. 7,8-Dihydrobiopterin + NADP+ <=> Sepiapterin + NADPH + H+ (R02975, EC 1.1.1.153). Catalysed by sepiapterin reductase: 138003455.
6-Pyruvoyltetrahydropterin => 6-(1'-Hydroxy-2'-oxopropyl)-tetrahydropterin. 6-(1'-Hydroxy-2'-oxopropyl)-tetrahydropterin + NADP+ <=> 6-Pyruvoyltetrahydropterin + NADPH + H+ (R11763, EC 1.1.1.153). Catalysed by sepiapterin reductase: 138003455.
6-(1'-Hydroxy-2'-oxopropyl)-tetrahydropterin => Tetrahydrobiopterin. Tetrahydrobiopterin + NADP+ <=> 6-(1'-Hydroxy-2'-oxopropyl)-tetrahydropterin + NADPH + H+ (R11764, EC 1.1.1.21). Catalysed by aldehyde reductase: 137994468, 137996663.
Molybdoenzyme molybdenum cofactor => Thio-molybdenum cofactor. Molybdoenzyme molybdenum cofactor + L-Cysteine + Reduced acceptor + H+ <=> Thio-molybdenum cofactor + L-Alanine + H2O + Acceptor (R11583, EC 2.8.1.9). Catalysed by molybdenum cofactor sulfurtransferase: 138013171.
THF-polyglutamate <=> THF-polyglutamate. ATP + THF-polyglutamate(n) + L-Glutamate <=> ADP + Orthophosphate + THF-polyglutamate(n+1) (R04241, EC 6.3.2.17). Catalysed by folylpolyglutamate synthase: 137993733.
THF-polyglutamate => Tetrahydrofolate. THF-polyglutamate + (n-1) H2O <=> Tetrahydrofolate + (n-1) L-Glutamate (R04242, EC 3.4.19.9). Catalysed by gamma-glutamyl hydrolase: 137970926, 137971357.

The pathway described above: Folate biosynthesis - Montipora foliosa
KEGG pathway mfoo00790
Class: Metabolism > Metabolism of cofactors and vitamins

Modules complete in this genome:
Tetrahydrobiopterin biosynthesis, GTP => BH4 (M00842)
Molybdenum cofactor biosynthesis, GTP => molybdenum cofactor (M00880)
